DUMP biosynthesis in Lachancea thermotolerans CBS 6340

Class: Pyrimidine metabolism. Proteins placed by automatic annotation (unreviewed entries).

Sub-pathway: dUMP from dCTP (dUTP route)
Step 2 of 2: dUTP diphosphatase (EC 3.6.1.23). Genes: KLTH0E05038g (C5DHK5)
  dUTP + H2O = dUMP + diphosphate + H(+) [RHEA:10248]
